Organism: Mycoplasmopsis agalactiae PG2. Proteins placed by automatic annotation (unreviewed entries).

Sub-pathway: FAD from FMN
Step 1 of 1: FAD synthase (EC 2.7.7.2). Genes: ribF (MAG2280, A5IY17)
  FMN + ATP + H(+) = FAD + diphosphate [RHEA:17237]

Pathway: FAD biosynthesis (cofactor biosynthesis) in Mycoplasmopsis agalactiae PG2.
